Organism: Setaria viridis

Inferred computationally, by protein orthology, from the curated rice pathway; names of forms and residue numbers follow that pathway's proteins.

Steps, following the curated links (steps without a link are placed after those that make their inputs):

Step 1. ornithine carbamoyltransferase
Reaction: L-Cit + Pi -> L-Orn + CAP
Compartment: cytosol
Catalyst: LOC117834744, ornithine carbamoyltransferase activity (EC 2.1.3.3)
Where:
  L-Cit = L-citrulline zwitterion
  L-Orn = L-ornithinium(1+)
  CAP = carbamoyl phosphate(2-)
Follows, from another pathway: Synthesis of L-Ornithine catalyzed by acetyltransferase; Synthesis of L-Ornithine catalyzed by deacetylase; arginase
Next: step 2
Leads on, in another pathway, to: ornithine aminotransferase (L-glutamate-5-semialdehyde to L-ornithine)

Step 2. ornithine aminotransferase
Reaction: L-Orn + 2OG -> L-Glu5S + L-Glu
Compartment: cytosol
Catalyst: LOC117840054, L-ornithine transaminase activity (EC 2.6.1.13)
Where:
  2OG = 2-oxoglutarate(2-)
  L-Glu5S = L-glutamic 5-semialdehyde zwitterion
  L-Glu = L-glutamate(1-)
Follows, from another pathway: arginase; glutamate-5-semialdehyde dehydrogenase
Next: step 1
Leads on, in another pathway, to: ornithine carbamoyltransferase (L-ornithine to L-citrulline)

Step 3. pyrroline-5-carboxylate reductase
Reaction: 1PYR-5COOH + NAD(P)H + H+ -> L-Pro + NAD(P)+
Compartment: cytosol
Catalyst: LOC117856701, pyrroline-5-carboxylate reductase activity (EC 1.5.1.2)
Where:
  1PYR-5COOH = (S)-1-pyrroline-5-carboxylate
  NAD(P)H = any of NADH, NADPH
  L-Pro = L-proline zwitterion
  NAD(P)+ = any of NAD+, NADP+

Genes (3): LOC117834744, LOC117840054, LOC117856701

These steps make up the pathway: Proline biosynthesis V (from arginine)
Plant Reactome R-SVI-1119318; GO: L-proline biosynthetic process (GO:0055129)

Part of: Amino acid biosynthesis